Organism: Atopomonas hussainii. Proteins placed by automatic annotation (unreviewed entries).

Other members. Genes: lspA (SAMN05216214_104138, A0A1H7J0Y3)

Pathway: lipoprotein biosynthesis (signal peptide cleavage) (protein modification) in Atopomonas hussainii.
